S-methyl-5-thio-α-D-ribose 1-phosphate degradation I

Organism: Rosa multiflora
Source: RmultifloraCyc enzyme list, placed on PMN pathways by enzyme name (computationally predicted pathway/genome database)

Identifier: PWY-4361
Pathway class: S-methyl-5-thio-α-D-ribose 1-phosphate Degradation
Part of: L-methionine salvage cycle II (plants)
Linked pathways: S-methyl-5-thio-α-D-ribose 1-phosphate -> S-methyl-5'-thioadenosine degradation II; L-methionine -> S-adenosyl-L-methionine biosynthesis

Summary (from the reference record of this pathway):
General Background Polyamines, organic molecules with multiple amino groups, are critical for proper regulation of the cell cycle, and are synthesized in large amounts in rapidly growing cells. During polyamine synthesis L-methionine is consumed through the utilization of S-adenosyl-L-methionine (SAM), in a reaction that releases S-methyl-5'-thioadenosine (MTA) (see the pathway spermidine biosynthesis I for an example). MTA is a strong inhibitor of polyamine biosynthesis and transmethylation reactions, and its concentration is tightly regulated. This control is achieved through the methionine salvage I (bacteria and plants) pathway, where MTA is recycled through a series of reactions that convert its 5-methylthio-D-ribose moiety to L-methionine. About This Pathway The methionine salvage pathway is found in a wide variety of organisms, including bacteria, protozoa, plants and mammals. It has been partially characterized for a number of organisms, including rat [PMID 7852397, 7068632, 7007366], plants, yeast [PMID 3906034], bacteria and protozal parasites [PMID 8585735, 11443076]. The best characterized pathway is from the Gram-negative bacterium Klebsiella pneumoniae [PMID 8694776, 11371200, 9880484, 7852397, 8227039]. However, the initial steps of the methionine salvage pathway, between S-methyl-5'-thioadenosine (MTA) and 5-methylthioribulose-1-phosphate (MTRP), are different between microorganisms (such as the bacteria Klebsiella pneumoniae [PMID 8694776] and Bacillus subtilis [PMID 12022921]), protozoa (such as Giardia intestinalis and Plasmodium falciparum [PMID 2854458]) and mammalian cells. This pathway shows the methionine salvage pathway utilized by most bacteria. In all cases, MTRP is subsequently recycled to L-methionine by the same route. This metabolic differences in the first step of the pathway are being exploited for developing new drugs targeted against pathogenic microorganisms that utilize the MTA nucleosidase-MTR kinase pathway [PMID 2854458, 2153115, 1929327]. MTRP is coverted to 5-(methylthio)-2,3-dioxopentyl phosphate by the extraction of a water molecule, and the later is converted to 1,2-dihydroxy-5-(methylthio)pent-1-en-3-one by the enzyme 2,3-diketo-5-methylthiopentyl-1-phosphate enolase, which at least in some strains, such as Bacillus subtilis, is a member of the RubisCO protein family [PMID 17352497]. 1,2-dihydroxy-5-(methylthio)pent-1-en-3-one can be oxidized to 2-oxo-4-methylthiobutanoate (KMTB) non-enzymatically in the presence of air [PMID 7852397]. However, in the cell this reaction is catalyzed by the enzyme acireductone dioxygenase [Ni(II)-requiring] [PMID 11371200, 9880484]. It is yet unknown whether the non-enzymatic reaction occurs in vivo [PMID 7852397]. 1,2-dihydroxy-5-(methylthio)pent-1-en-3-one can also be oxidized to formate and 3-S-methylmercaptopropionate, which is a shunt of the methionine salvage pathway (see methylthiopropionate biosynthesis) [PMID 11371200, 9880484, 7852397]. Interestingly, the two reactions are catalyzed by enzymes that share a common polypeptide sequence and differ only in the metal ion present. The Fe-ARD enzyme catalyzes the conversion to 2-oxo-4-methylthiobutanoate, while the Ni-ARD enzyme produces 3-S-methylmercaptopropionate [PMID 12022880]. The purpose of this off-pathway reaction is yet unknown; it may, however, provide a mechanism for regulating L-methionine levels in vivo [PMID 11371200]. This Pathway in Plants: In plants, this methionine recycling pathway is known as the MTA or Yang Cycle. While studying the production of ethylene in apple fruit tissue, Baur and Yang noted that, although methionine was in quantities sufficient for the production of ethylene only for a few hours, ethylene was being produced for months. Since no volatile sulfur was detected, it was postulated that it was recycled to replenish the methionine pool. It was later shown that the methylthio group of MTA was recycled to methionine via 5'-methylthioribose (MTR) and 5'-methylthioribose-1-phosphate (MTR-1-P). It was initially thought that this methylthio group was transferred to a four carbon acceptor molecule such as homoserine to regenerate methionine. Later studies however showed that in plants, like in yeast cells, rat liver and bacterial extracts, the ribose moiety of MTA was also incorporated into the 2-aminobutyrate moiety of methionine. In animals, MTA is also recycled to methionine but not through the production of MTR. Instead, MTA is phosphorolytically cleaved by MTA phosphorylase (EC 2.4.2.28) to yield MTR-1-P. Although the participation of α-keto-γ-methylthiobutyric acid (KMB) as an intermediate in the Yang Cycle has been demonstrated in avocado extracts, little is known of the exact nature of the intermediates involved in the rest of the cycle. Key Notes on the plant Enzymes: Few enzymes have been characterized in plants for this pathway, and even fewer have been characterized with nucleic and/or protein sequences. The section of the pathway from SAM to MTR is fairly well characterized with enzymes purified from several species: methionine-adenosyltransferases (SAM), ACC synthases, MTA nucleosidases and MTR kinases. The latter part of the pathway, leading to the formation of KMB, has proven elusive. The conversion of KMB to methionine appears to occur rapidly as KMB does not seem to accumulate in plants. Recently, an enzyme from rice catalyzing the Fe2+-acireductone dioxygenase step (EC 1.13.11.54) has been isolated. This enzyme appears to have a preference for Fe2+ rather than Ni2+ suggesting the enzyme might be involved mostly in the methionine salvage I (bacteria and plants) rather than the shunt pathway producing the cytotoxic compound 3-S-methylthiopropionate (methylthiopropionate biosynthesis) [PMID 16297065]. Review: [PMID 19946895]

Reaction steps:
1. S-methyl-5-thio-α-D-ribose 1-phosphate => 5-(methylsulfanyl)-ribulose 1-phosphate (EC 5.3.1.23; 5.3.1.23-RXN)
   enzyme: 5-methylthioribose-1-phosphate isomerase, encoded by RMU_SSC0000183.1_G000040, RMU_SSC0000183.1_G000041, RMU_SSC0000183.1_G000042
2. 5-(methylsulfanyl)-ribulose 1-phosphate => 5-(methylsulfanyl)-2,3-dioxopentyl 1-phosphate + H2O (EC 4.2.1.109; R145-RXN)
   enzyme: methylthioribulose-1-phosphate dehydratase, encoded by RMU_CO8266769.1_G000001, RMU_SSC0000299.1_G000003
3. 5-(methylsulfanyl)-2,3-dioxopentyl 1-phosphate => H+ + 2-hydroxy-5-(methylsulfanyl)-3-oxopent-1-enyl 1-phosphate (EC 5.3.2.5; R82-RXN)
   no enzyme is linked to this step in the database
4. 2-hydroxy-5-(methylsulfanyl)-3-oxopent-1-enyl 1-phosphate + H2O => 1,2-dihydroxy-5-(methylsulfanyl)pent-1-en-3-one + phosphate (EC 3.1.3.87; R83-RXN)
   no enzyme is linked to this step in the database
5. 1,2-dihydroxy-5-(methylsulfanyl)pent-1-en-3-one + dioxygen => H+ + 4-(methylsulfanyl)-2-oxobutanoate + formate (EC 1.13.11.54; R147-RXN)
   enzyme: 1,2-dihydroxy-5-(methylthio)pent-1-en-3-one:oxygen oxidoreductase (formate-forming), encoded by RMU_SC0000811.1_G000011, RMU_SC0006621.1_G000002, RMU_SC0006621.1_G000005, RMU_SC0003953.1_G000019, RMU_SC0003953.1_G000022
6. 2-oxoglutaramate + L-methionine <=> L-glutamine + 4-(methylsulfanyl)-2-oxobutanoate (EC 2.6.1; RXN-15650)
   enzyme: 2-oxo-4-methylthiobutanoate-glutamine aminotransferase, encoded by RMU_CO8508251.1_G000001, RMU_SC0003058.1_G000002, RMU_SC0003266.1_G000006, RMU_CO8373215.1_G000001
7. 2-oxoglutaramate + H2O => 2-oxoglutarate + ammonium (EC 3.5.1.3, 3.5.1.111; RXN-13072)
   no enzyme is linked to this step in the database

Genes (14): RMU_SSC0000183.1_G000040, RMU_SSC0000183.1_G000041, RMU_SSC0000183.1_G000042, RMU_CO8266769.1_G000001, RMU_SSC0000299.1_G000003, RMU_SC0000811.1_G000011, RMU_SC0006621.1_G000002, RMU_SC0006621.1_G000005, RMU_SC0003953.1_G000019, RMU_SC0003953.1_G000022, RMU_CO8508251.1_G000001, RMU_SC0003058.1_G000002, RMU_SC0003266.1_G000006, RMU_CO8373215.1_G000001
